Organism: Panicum hallii
Source: MapMan bin assignment (PLAZA 5.0)

Genes assigned to this bin (1):
- Pahal.3G048500

MapMan bin: RNA biosynthesis > DNA-dependent RNA polymerase (Pol) complexes > Pol I-V shared regulatory components > subunit 10
Identifier: 15.1.6.8
Parent bin: RNA biosynthesis > DNA-dependent RNA polymerase (Pol) complexes > Pol I-V shared regulatory components
